A KEGG organism pathway
Organism: Serratia grimesii (Prokaryotes > Bacteria > Enterobacteria > Serratia)
Projected from a reference pathway through KEGG orthologs, so not all of it need apply to this organism.
Only part of this genome's gene assignments is listed here.

Reaction sequence 1:
Step 1: Phosphoenolpyruvate + CO2 => Oxaloacetate. Orthophosphate + Oxaloacetate <=> H2O + Phosphoenolpyruvate + CO2 (R00345, EC 4.1.1.31). Catalysed by phosphoenolpyruvate carboxylase: ppc (SGBXF1_04690).
Step 2: Oxaloacetate => (S)-Malate. (S)-Malate + NAD+ <=> Oxaloacetate + NADH + H+ (R00342, EC 1.1.1.37). Catalysed by malate dehydrogenase: mdh (SGBXF1_00411).

Reaction sequence 2 (genes listed for only part of it):
Step 1: CO2 + D-Ribulose 1,5-bisphosphate => 3-Phospho-D-glycerate. Reaction R00024.
Step 2: 3-Phospho-D-glycerate => 3-Phospho-D-glyceroyl phosphate. ATP + 3-Phospho-D-glycerate <=> ADP + 3-Phospho-D-glyceroyl phosphate (R01512, EC 2.7.2.3). Catalysed by phosphoglycerate kinase: pgk (SGBXF1_04046).
Step 3: 3-Phospho-D-glyceroyl phosphate => D-Glyceraldehyde 3-phosphate. D-Glyceraldehyde 3-phosphate + Orthophosphate + NAD+ <=> 3-Phospho-D-glyceroyl phosphate + NADH + H+ (R01061, EC 1.2.1.12). Catalysed by glyceraldehyde 3-phosphate dehydrogenase (phosphorylating): gapA (SGBXF1_02773), gap1 (SGBXF1_03149).
Step 4: D-Glyceraldehyde 3-phosphate <=> Glycerone phosphate (R01015, EC 5.3.1.1). Catalysed by triosephosphate isomerase (TIM): tpiA (SGBXF1_04712).
Step 5: D-Glyceraldehyde 3-phosphate + Glycerone phosphate => D-Fructose 1,6-bisphosphate. D-Fructose 1,6-bisphosphate <=> Glycerone phosphate + D-Glyceraldehyde 3-phosphate (R01068, EC 4.1.2.13). Catalysed by fructose-bisphosphate aldolase, class II: fbaA_1 (SGBXF1_00960), fbaA_2 (SGBXF1_02291), fbaA_3 (SGBXF1_04045); fructose-bisphosphate aldolase, class I: fbaB (SGBXF1_03634).
Step 6: D-Fructose 1,6-bisphosphate => D-Fructose 6-phosphate. D-Fructose 1,6-bisphosphate + H2O <=> D-Fructose 6-phosphate + Orthophosphate (R00762, EC 3.1.3.11). Catalysed by fructose-1,6-bisphosphatase II: glpX (SGBXF1_04706); fructose-1,6-bisphosphatase I: fbp (SGBXF1_00406).
Step 7: D-Fructose 6-phosphate + D-Glyceraldehyde 3-phosphate <=> D-Erythrose 4-phosphate + D-Xylulose 5-phosphate (R01067, EC 2.2.1.1). Catalysed by transketolase: tktA_1 (SGBXF1_03556), tktA_2 (SGBXF1_03557), tktA_3 (SGBXF1_04051).
Step 8: D-Erythrose 4-phosphate + Glycerone phosphate => Sedoheptulose 1,7-bisphosphate. Sedoheptulose 1,7-bisphosphate <=> Glycerone phosphate + D-Erythrose 4-phosphate (R01829, EC 4.1.2.13). Catalysed by fructose-bisphosphate aldolase, class II: fbaA_1, fbaA_2, fbaA_3; fructose-bisphosphate aldolase, class I: fbaB.
Step 9: From the product of step 7: D-Erythrose 4-phosphate + D-Fructose 6-phosphate => Sedoheptulose 7-phosphate + D-Glyceraldehyde 3-phosphate. Sedoheptulose 7-phosphate + D-Glyceraldehyde 3-phosphate <=> D-Erythrose 4-phosphate + D-Fructose 6-phosphate (R08575, EC 2.2.1.2). Catalysed by transaldolase: talB (SGBXF1_00627), tal (SGBXF1_03555).
Step 10: From the product of step 8: Sedoheptulose 1,7-bisphosphate => Sedoheptulose 7-phosphate. Reaction R01845.
Step 11: Sedoheptulose 7-phosphate + D-Glyceraldehyde 3-phosphate <=> D-Ribose 5-phosphate + D-Xylulose 5-phosphate (R01641, EC 2.2.1.1). Catalysed by transketolase: tktA_1, tktA_2, tktA_3.
Step 12: D-Ribose 5-phosphate <=> D-Ribulose 5-phosphate (R01056, EC 5.3.1.6). Catalysed by ribose 5-phosphate isomerase A: rpiA (SGBXF1_04024).
Step 13: From the product of step 11: D-Xylulose 5-phosphate => D-Ribulose 5-phosphate. D-Ribulose 5-phosphate <=> D-Xylulose 5-phosphate (R01529, EC 5.1.3.1). Catalysed by ribulose-phosphate 3-epimerase: rpe (SGBXF1_04541).
Step 14: D-Ribulose 5-phosphate => D-Ribulose 1,5-bisphosphate. Reaction R01523.

Further reactions:
  Oxaloacetate => Phosphoenolpyruvate. ATP + Oxaloacetate <=> ADP + Phosphoenolpyruvate + CO2 (R00341, EC 4.1.1.49). Catalysed by phosphoenolpyruvate carboxykinase (ATP): pckA_1 (SGBXF1_02112), pckA_2 (SGBXF1_04557).
  (S)-Malate <=> Pyruvate + CO2. (S)-Malate + NADP+ <=> Pyruvate + CO2 + NADPH + H+ (R00216, EC 1.1.1.40). Catalysed by malate dehydrogenase (oxaloacetate-decarboxylating)(NADP+): maeB (SGBXF1_03548).

Name of this pathway: Carbon fixation in photosynthetic organisms - Serratia grimesii
KEGG pathway sgri00710
Class: Metabolism > Energy metabolism

Modules complete in this genome:
  CAM (Crassulacean acid metabolism), dark (M00168)
